23S rRNA modification in uncultured Gellertiella

Genome GCF_963457605.1 (Alphaproteobacteria); 6 of 12 orthologous groups present.

- RlmE, 23S rRNA U2552 (ribose-2'-O)-methylase RlmE/FtsJ (COG0293; EC 2.1.1.166): R2K59_RS14835 (WP_316652603.1, 260 aa)
- RlmH, 23S rRNA pseudoU1915 N3-methylase RlmH (COG1576; EC 2.1.1.177): R2K59_RS10285 (WP_316650914.1, 160 aa)
- RlmJ, 23S rRNA A2030 N6-methylase RlmJ (COG2961; EC 2.1.1.266): R2K59_RS17595 (WP_316653479.1, 285 aa)
- RlmK, 23S rRNA G2069 N7-methylase RlmK or C1962 C5-methylase RlmI (COG1092; EC 2.1.1.264): R2K59_RS13000 (WP_316651900.1, 398 aa)
- RlmN, 23S rRNA A2503 and tRNA A37 adenine C2-methylase RlmN (COG0820; EC 2.1.1.192): R2K59_RS09425 (WP_316656771.1, 413 aa)
- RluA, 23S rRNA- or tRNA-specific pseudouridine synthase RluA (COG0564; EC 5.4.99.28;EC 5.4.99.29): R2K59_RS02115 (WP_316654268.1, 330 aa), R2K59_RS06020 (WP_316655559.1, 340 aa)
Not found in this genome: RlmF (COG3129), RlmL (COG0116), RlmM (COG2933), RlhA (COG0826), MrnC (COG1939), YhaM (COG3481)
